Organism: Gallus gallus

Receptors in cell-cell communication lists:
- FLRT1: listed by ConnectomeDB2025; inferred from the human pair; PMID 26633812
- FLRT2: listed by ConnectomeDB2025; inferred from the human pair; PMID 21673655, 26633812
- FLRT3 (Leucine-rich repeat transmembrane protein FLRT3): listed by ConnectomeDB2025; inferred from the human pair; PMID 26633812
- ROBO4: listed by ConnectomeDB2025; inferred from the human pair; PMID 21238923

Ligand: UNC5B